L-alanine degradation via transaminase pathway in Fusarium pseudoanthophilum

Class: Amino-acid degradation. Proteins placed by automatic annotation (unreviewed entries).

Other members. Genes: FPANT_11529 (A0A8H5KLH9)
